Vitamin B6 metabolism - Pterocles gutturalis (yellow-throated sandgrouse)
KEGG pathway pguu00750
Organism: Pterocles gutturalis (yellow-throated sandgrouse) (Eukaryotes > Animals > Birds > other Neoaves)
The steps and any description are KEGG's general ones. This genome's genes are matched to them by orthology.
Class: Metabolism > Metabolism of cofactors and vitamins

Reactions
- 2-Oxo-3-hydroxy-4-phosphobutanoate <=> O-Phospho-4-hydroxy-L-threonine. O-Phospho-4-hydroxy-L-threonine + 2-Oxoglutarate <=> 2-Oxo-3-hydroxy-4-phosphobutanoate + L-Glutamate (R05085, EC 2.6.1.52). Catalysed by phosphoserine aminotransferase: PSAT1 (104459589).
- Pyridoxal => Pyridoxal phosphate. ATP + Pyridoxal <=> ADP + Pyridoxal phosphate (R00174, EC 2.7.1.35). Catalysed by pyridoxine kinase: PDXK (104463107).
- Pyridoxal phosphate => Pyridoxal. Pyridoxal phosphate + H2O <=> Pyridoxal + Orthophosphate (R00173, EC 3.1.3.74). Catalysed by pyridoxal phosphate phosphatase PHOSPHO2: PHOSPHO2 (104457571).
- Pyridoxal => 4-Pyridoxate. Pyridoxal + Oxygen + H2O <=> 4-Pyridoxate + Hydrogen peroxide (R01709, EC 1.2.3.1). Catalysed by aldehyde oxidase: 104458228, AOX1 (104461397).
- Pyridoxine => Pyridoxine phosphate. ATP + Pyridoxine <=> ADP + Pyridoxine phosphate (R01909, EC 2.7.1.35). Catalysed by pyridoxine kinase: PDXK.
- Pyridoxine phosphate => Pyridoxine. Pyridoxine + Orthophosphate <=> Pyridoxine phosphate + H2O (R01911, EC 3.1.3.74). Catalysed by pyridoxal phosphate phosphatase PHOSPHO2: PHOSPHO2.
- Pyridoxamine => Pyridoxamine phosphate. ATP + Pyridoxamine <=> ADP + Pyridoxamine phosphate (R02493, EC 2.7.1.35). Catalysed by pyridoxine kinase: PDXK.
- Pyridoxamine phosphate => Pyridoxamine. Pyridoxamine + Orthophosphate <=> Pyridoxamine phosphate + H2O (R02494, EC 3.1.3.74). Catalysed by pyridoxal phosphate phosphatase PHOSPHO2: PHOSPHO2.
